Integrated stress response (ISR) signaling pathway - Elizabethkingia anophelis NUHP1
KEGG pathway eao04156
Organism: Elizabethkingia anophelis NUHP1 (Prokaryotes > Bacteria > Bacteroidota > Elizabethkingia)
The steps and any description are KEGG's general ones. This genome's genes are matched to them by orthology.
Class: Cellular Processes > Cell growth and death

Genes
* BD94_0587: Chaperone protein HtpG [K04079]
* BD94_4105: tRNA-Met [K14230]
* BD94_4117: tRNA-Met [K14230]
* BD94_4126: tRNA-Met [K14230]
* BD94_4127: tRNA-Met [K14230]
* BD94_0771: Chaperone protein DnaK [K04043]
* BD94_0548: Heat shock protein 60 family chaperone GroEL [K04077; EC 5.6.1.7]
